Pathway: altered transforming growth factor-beta Smad dependent signaling pathway
Species: Chlorocebus sabaeus
Database: Rat Genome Database Pathway Ontology annotations
Description: A transfoming growth factor-beta Smad dependent signaling pathway that deviates from what its normal course should be. Altered TGF-beta Smad dependent signaling has been implicated in vascular conditions and tumorigenesis.
Identifier: PW:0000614
Parent terms: is a transforming growth factor-beta Smad dependent signaling pathway; is a altered transforming growth factor-beta signaling pathway; is a altered signaling pathway pertinent to development
Evidence codes: ISO sequence orthology

Genes annotated directly (7):
- TGFBR2 (transforming growth factor beta receptor 2): ISO PMID:17613544
- SMAD7 (SMAD family member 7): ISO PMID:18662538
- SMAD4 (SMAD family member 4): ISO PMID:17613544
- TGFB1 (transforming growth factor beta 1): ISO PMID:17613544
- SMAD2 (SMAD family member 2): ISO PMID:17613544
- TGFBR1 (transforming growth factor beta receptor 1): ISO PMID:17613544
- SMAD3 (SMAD family member 3): ISO PMID:17613544
